Pathway: Dioxin degradation - Billgrantia diversa
KEGG pathway hamc00621
Organism: Billgrantia diversa (Prokaryotes > Bacteria > other Gammaproteobacteria > Billgrantia)
Projected from a reference pathway through KEGG orthologs, so not all of it need apply to this organism.
Class: Metabolism > Xenobiotics biodegradation and metabolism

Dioxins and dioxin-like compounds, including PCDDs, PCDFs and PCBs, are persistent organic pollutants (POPs) that are resistant to environmental degradation. However, POPs can be degraded by certain microorganisms with acquisition of a novel set of enzymes, such as biphenyl degradation by Paraburkholderia xenovorans LB400 involving four novel enzymes encoded in operon-like structures. DDT, another POP, and carbazol are also known to be degraded in similar pathways.

## Reactions
- 4-Hydroxy-2-oxopentanoate => Pyruvate + Acetaldehyde. Acetaldehyde + Pyruvate <=> 4-Hydroxy-2-oxopentanoate (R00750, EC 4.1.3.39). Catalysed by 4-hydroxy 2-oxovalerate aldolase: dmpG (HNO52_11080).
- Acetaldehyde => Acetyl-CoA. Acetaldehyde + CoA + NAD+ <=> Acetyl-CoA + NADH + H+ (R00228, EC 1.2.1.10). Catalysed by acetaldehyde dehydrogenase: HNO52_11075.
- 2-Hydroxymuconate <=> gamma-Oxalocrotonate (R03966, EC 5.3.2.6). Catalysed by 4-oxalocrotonate tautomerase: HNO52_03365.
